# External stimuli response > temperature > heat response > transcriptional regulator (HsfA1)

Organism: Beta vulgaris
Source: MapMan bin assignment (PLAZA 5.0)

Genes assigned to this bin (2):
- EL10Ac5g12046
- EL10Ac3g05062

Identifier: 26.4.2.1
Parent bin: External stimuli response > temperature > heat response
